Peroxisomal fatty acid beta-oxidation in Smittium angustum

Class: Lipid metabolism. Proteins placed by automatic annotation (unreviewed entries).

Member: acyl-CoA oxidase (EC 1.3.3.6). Genes: BB558_006329 (A0A2U1IWI7), BB558_006261 (A0A2U1IY80), BB558_005921 (A0A2U1IZ52), BB558_005418 (A0A2U1J0J0), BB558_004798 (A0A2U1J2C7), BB558_001719 (A0A2U1JAW5), BB558_001622 (A0A2U1JB50), BB558_001536 (A0A2U1JB57)
  a 2,3-saturated acyl-CoA + O2 = a (2E)-enoyl-CoA + H2O2 [RHEA:38959]
